Organism: Apilactobacillus ozensis DSM 23829 = JCM 17196. Proteins placed by automatic annotation (unreviewed entries).

Sub-pathway: CTP from cytidine
Step 1 of 3: uridine/cytidine kinase (EC 2.7.1.48). Genes: udk (FD06_GL000217, A0A0R2AY17)
  uridine + ATP = UMP + ADP + H(+) [RHEA:16825]
  cytidine + ATP = CMP + ADP + H(+) [RHEA:24674]

Pathway: CTP biosynthesis via salvage pathway (pyrimidine metabolism) in Apilactobacillus ozensis DSM 23829 = JCM 17196.
